Protein homeostasis > proteolysis > metallopeptidase activities > FtsH endopeptidase activities > FtsH plastidial protease complexes
Chlamydomonas reinhardtii, MapMan bin assignment (PLAZA 5.0)

Identifier: 19.4.5.8.2
Parent bin: Protein homeostasis > proteolysis > metallopeptidase activities > FtsH endopeptidase activities
Child terms with annotated genes: Protein homeostasis > proteolysis > metallopeptidase activities > FtsH endopeptidase activities > FtsH plastidial protease complexes > component FtsH1/2/5/6/8 (2)

Protein homeostasis > proteolysis > metallopeptidase activities > FtsH endopeptidase activities > FtsH plastidial protease complexes > component FtsH1/2/5/6/8 (2):
CHLRE_12g485800v5, CHLRE_17g720050v5
